FAD biosynthesis in Paracoccus alkanivorans

Class: Cofactor biosynthesis. Proteins placed by automatic annotation (unreviewed entries).

Sub-pathway: FAD from FMN
Step 1 of 1: FAD synthase (EC 2.7.7.2); riboflavin kinase (EC 2.7.1.26). Genes: C9E81_16400 (A0A3M0M846)
  FMN + ATP + H(+) = FAD + diphosphate [RHEA:17237]
  riboflavin + ATP = FMN + ADP + H(+) [RHEA:14357]
